# RNA processing > RNA splicing > U6-associated LSm accessory ribonucleoprotein complex > LSm3 component

Organism: Galdieria sulphuraria
Source: MapMan bin assignment (Mercator4 X4, Ensembl Plants 39)

Genes assigned to this bin (1):
- Gasu_18870 (U6 snRNA-associated Sm-like protein LSm3)

Identifier: 16.4.3.3
Parent bin: RNA processing > RNA splicing > U6-associated LSm accessory ribonucleoprotein complex
